# Lipid metabolism > galactolipid and sulfolipid biosynthesis > phosphatidate phosphatase

Organism: Petunia axillaris
Source: MapMan bin assignment (PLAZA 5.0)

Genes assigned to this bin (3):
- Peaxi162Scf00604g00016
- Peaxi162Scf00252g01217
- Peaxi162Scf00039g00420

Identifier: 5.3.1
Parent bin: Lipid metabolism > galactolipid and sulfolipid biosynthesis
